MapMan bin: Protein homeostasis > ubiquitin-proteasome system > ubiquitin-fold protein deconjugation > ubiquitin deconjugation > UBP deubiquitinase activities > deubiquitinase (UBP24)
Species: Erigeron canadensis
Database: MapMan bin assignment (PLAZA 5.0)
Identifier: 19.2.3.1.1.9
Parent bin: Protein homeostasis > ubiquitin-proteasome system > ubiquitin-fold protein deconjugation > ubiquitin deconjugation > UBP deubiquitinase activities

Genes assigned to this bin (1):
- ECA233G1032
